# Mylip
Organism: Mus musculus (translated from human by orthology)
Identifier: Q8BM54
Protein name: E3 ubiquitin-protein ligase MYLIP

Regulation collected from pathway and interaction resources:
1. Mylip (E3 ubiquitin-protein ligase MYLIP) inhibits Mylip [HINT, SIGNOR; PMID 12826659, 21685362, 29707137, 30079210, 32727844, 14550572]
2. Foxp3 (Forkhead box protein P3) regulates transcription of Mylip [HTRIdb; PMID 20554955]
3. Binding partners, no direction known: Cnpy2 [HINT, HPRD, Lit-BM-17; PMID 12826659, 29707137]; Mtap [HPRD, SPIKE; PMID 12826659, 16189514]; Myl12b [BioGRID, HPRD, Lit-BM-17; PMID 10593918]; Ube2d1 [HINT, Lit-BM-17; PMID 21685362, 21734303, 29707137]